Organism: Zea mays Ki3
Source: MaizeGDB_E2P2_Ki3 E2P2 pathway table (computationally predicted pathway/genome database)

Reaction steps:
1. oleoyl-CoA + H2O => H+ + oleate + coenzyme A (EC 3.1.2.2)
   enzyme: palmitoyl-CoA hydrolase, encoded by Zm00029ab105920, Zm00029ab150650, Zm00029ab448300
2. oleate + dioxygen + a reduced [NADPH-hemoprotein reductase] => 18-hydroxyoleate + an oxidized [NADPH-hemoprotein reductase] + H2O (EC 1.14.14.80)
   no enzyme is linked to this step in the database
3. 18-hydroxyoleate + NADP+ => 18-oxo-oleate + NADPH + H+ (EC 1.1.1)
   no enzyme is linked to this step in the database
4. 18-oxo-oleate + NADP+ + H2O => α,ω-9Z-octadecenedioate + NADPH + 2 H+ (EC 1.2.1)
   no enzyme is linked to this step in the database
5. a hydroperoxy-fatty-acyl-[lipid] + oleate => 9,10-epoxystearate + a hydroxy-fatty-acyl-[lipid] (EC 1.11.2.3)
   no enzyme is linked to this step in the database
   follows step 1
6. 9,10-epoxystearate + dioxygen + a reduced [NADPH-hemoprotein reductase] => 9,10-epoxy-18-hydroxystearate + H2O + an oxidized [NADPH-hemoprotein reductase] (EC 1.14.14.80)
   no enzyme is linked to this step in the database
7. a hydroperoxy-fatty-acyl-[lipid] + 18-hydroxyoleate => 9,10-epoxy-18-hydroxystearate + a hydroxy-fatty-acyl-[lipid] (EC 1.11.2.3)
   enzyme: plant seed peroxygenase, encoded by Zm00029ab009460, Zm00029ab009510, Zm00029ab029670, Zm00029ab196840, Zm00029ab242540, Zm00029ab264290, Zm00029ab264300, Zm00029ab294430, Zm00029ab387480, Zm00029ab387510, Zm00029ab445580
   follows step 2
8. 9,10-epoxy-18-hydroxystearate + H2O => 9,10,18-trihydroxystearate (EC 3.3.2)
   no enzyme is linked to this step in the database
   follows step 6
9. 9,10-epoxystearate + H2O => (9R,10S)-dihydroxystearate (EC 3.3.2)
   no enzyme is linked to this step in the database
   follows step 5
10. (9R,10S)-dihydroxystearate + dioxygen + a reduced [NADPH-hemoprotein reductase] => 9,10,18-trihydroxystearate + H2O + an oxidized [NADPH-hemoprotein reductase] (EC 1.14.14.80)
   no enzyme is linked to this step in the database
11. palmitoyl-CoA + H2O => H+ + palmitate + coenzyme A (EC 3.1.2.2)
   no enzyme is linked to this step in the database
12. palmitate + dioxygen + a reduced [NADPH-hemoprotein reductase] => 16-hydroxypalmitate + an oxidized [NADPH-hemoprotein reductase] + H2O (EC 1.14.14.80)
   no enzyme is linked to this step in the database
13. 16-hydroxypalmitate + NADP+ => H+ + 16-oxo-palmitate + NADPH (EC 1.1.1)
   no enzyme is linked to this step in the database
14. 16-oxo-palmitate + NADP+ + H2O => 2 H+ + hexadecanedioate + NADPH (EC 1.2.1)
   no enzyme is linked to this step in the database
15. 16-hydroxypalmitate + coenzyme A + ATP => 16-hydroxypalmitoyl-CoA + diphosphate + AMP (EC 6.2.1.3)
   enzyme: long-chain-fatty-acid--CoA ligase, encoded by Zm00029ab084800, Zm00029ab096430, Zm00029ab122200, Zm00029ab157740, Zm00029ab162290, Zm00029ab163640, Zm00029ab202760, Zm00029ab203580, Zm00029ab207820, Zm00029ab209040, Zm00029ab337720, Zm00029ab381100, Zm00029ab392630, Zm00029ab422220, Zm00029ab425530, Zm00029ab429600, Zm00029ab436010, Zm00029ab453190
   follows step 12
16. 16-hydroxypalmitoyl-CoA + NADPH + dioxygen + H+ => 10,16-dihydroxypalmitoyl-CoA + NADP+ + H2O (EC 1.14.13)
   no enzyme is linked to this step in the database

Genes (32): Zm00029ab105920, Zm00029ab150650, Zm00029ab448300, Zm00029ab009460, Zm00029ab009510, Zm00029ab029670, Zm00029ab196840, Zm00029ab242540, Zm00029ab264290, Zm00029ab264300, Zm00029ab294430, Zm00029ab387480, Zm00029ab387510, Zm00029ab445580, Zm00029ab084800, Zm00029ab096430, Zm00029ab122200, Zm00029ab157740, Zm00029ab162290, Zm00029ab163640, Zm00029ab202760, Zm00029ab203580, Zm00029ab207820, Zm00029ab209040, Zm00029ab337720, Zm00029ab381100, Zm00029ab392630, Zm00029ab422220, Zm00029ab425530, Zm00029ab429600, Zm00029ab436010, Zm00029ab453190

Pathway name: cutin biosynthesis

Identifier: PWY-321
Synonyms: cutin monomer biosynthesis
Pathway class: Epidermal Structures; Fatty Acid and Lipid Biosynthesis
Evidence in the reference record: experimental
References: PMID 18440267, 11493698, 17868380, 16404574

Summary (from the reference record of this pathway):
Above-ground epidermal surfaces of vascular plants are covered by a lipophilic layer known as the cuticle. The cuticle functions as a barrier to control the movement of gas, water and solute, as well as plant pathogens. Plant cuticles are composed of cutin and cuticular wax. Cutin is a polymer comprised of cutin monomers that are attached to each other by an ester linkage. Cutin monomers include C16 and C18 fatty acids and their derivatives, and glycerol. Among the fatty acid derivatives, ω-hydroxy-, polyhydroxy-, and epoxy-fatty acids are typical cutin monomers. α,ω-dicarboxylic acids are signatures of suberin (see suberin monomers biosynthesis), and are generally found in trace level in cutin. However, they count for more than 50% of cutin monomers in Arabidopsis. Among the enzymes characterized for the pathway, the Arabidopsis CYP86A8 and CYP94C1 both catalyze ω:-hydroxylation of fatty acids. However they displayed distinct substrate specificities. While, CYP86A8 was capable hydroxylate palmitate and stearate, but not expoxy fatty acids[PMID 11493698], CYP94C1 more effectively metabolized the latter[PMID 17868380]. A CYP P450 activity detected in soybean also had preference towards fatty acid epoxides.
